A KEGG organism pathway
Organism: Arvicanthis niloticus (African grass rat) (Eukaryotes > Animals > Mammals > Rodents)
Genes are placed on KEGG's reference pathway by orthology. The organism may not use every step.

[Genes]
* Eif2s1 (117697169): eukaryotic translation initiation factor 2 subunit 1 [K03237]
* Eif2s1 (143437063): eukaryotic translation initiation factor 2 subunit 1 [K03237]
* Eif2s2 (117702606): eukaryotic translation initiation factor 2 subunit 2 [K03238]
* Eif2b1 (117697913): translation initiation factor eIF-2B subunit alpha isoform X1 [K03239]
* Eif2b5 (117717958): translation initiation factor eIF-2B subunit epsilon [K03240]
* Eif2b3 (117709571): translation initiation factor eIF-2B subunit gamma [K03241]
* Eif2s3 (117694239): eukaryotic translation initiation factor 2 subunit 3 [K03242]
* 117701301: eukaryotic translation initiation factor 2 subunit 3, Y-linked-like [K03242]
* 117701328: eukaryotic translation initiation factor 2 subunit 3, Y-linked [K03242]
* 117701387: eukaryotic translation initiation factor 2 subunit 3, Y-linked [K03242]
* 117718899: eukaryotic translation initiation factor 2 subunit 3-like [K03242]
* Eif2b4 (117717204): translation initiation factor eIF-2B subunit delta isoform X1 [K03680]
* Eif2b2 (117696949): translation initiation factor eIF-2B subunit beta [K03754]
* Eif2b2 (143436960): translation initiation factor eIF-2B subunit beta [K03754]
* Hspa9 (117719545): stress-70 protein, mitochondrial [K04043]
* 117693637: LOW QUALITY PROTEIN: 60 kDa heat shock protein, mitochondrial-like [K04077; EC 5.6.1.7]
* 117700686: 60 kDa heat shock protein, mitochondrial-like [K04077; EC 5.6.1.7]
* Hspd1 (117705537): 60 kDa heat shock protein, mitochondrial [K04077; EC 5.6.1.7]
* 117694347: LOW QUALITY PROTEIN: heat shock protein HSP 90-beta-like [K04079]
* 117695077: LOW QUALITY PROTEIN: heat shock protein HSP 90-beta-like [K04079]
* Hsp90aa1 (117697557): heat shock protein HSP 90-alpha [K04079]
* 117721709: heat shock protein HSP 90-beta-like [K04079]
* Hsp90ab1 (117722670): heat shock protein HSP 90-beta [K04079]
* Hsp90aa1 (143436766): heat shock protein HSP 90-alpha [K04079]
* Atf4 (117719125): cyclic AMP-dependent transcription factor ATF-4 [K04374]
* Ddit3 (117696642): DNA damage-inducible transcript 3 protein [K04452]
* Ddit3 (143436303): DNA damage-inducible transcript 3 protein [K04452]
* 117704975: tumor necrosis factor receptor superfamily member 10B-like [K04722]
* Ppp1ca (117714791): serine/threonine-protein phosphatase PP1-alpha catalytic subunit [K06269; EC 3.1.3.16]
* Ppp1cb (117716888): serine/threonine-protein phosphatase PP1-beta catalytic subunit [K06269; EC 3.1.3.16]
* Ppp1cc (143437733): serine/threonine-protein phosphatase PP1-gamma catalytic subunit [K06269; EC 3.1.3.16]
* Mtor (117709409): serine/threonine-protein kinase mTOR [K07203; EC 2.7.11.1]
* Rptor (117710599): regulatory-associated protein of mTOR isoform X1 [K07204]
* Chac1 (117702586): glutathione-specific gamma-glutamylcyclotransferase 1 [K07232; EC 4.3.2.7]
* Chac2 (117713001): glutathione-specific gamma-glutamylcyclotransferase 2 isoform X1 [K07232; EC 4.3.2.7]
* Mlst8 (117710744): target of rapamycin complex subunit LST8 [K08266]
* Ddit4 (117724117): DNA-damage-inducible transcript 4 [K08270]
* 117695176: gamma-aminobutyric acid receptor-associated protein-like 2 [K08341]
* Gabarap (117711642): gamma-aminobutyric acid receptor-associated protein [K08341]
* 117713064: gamma-aminobutyric acid receptor-associated protein-like 2 [K08341]
* Gabarapl1 (117715156): gamma-aminobutyric acid receptor-associated protein-like 1 [K08341]
* Gabarapl2 (117723225): gamma-aminobutyric acid receptor-associated protein-like 2 [K08341]
* Lonp1 (117705103): lon protease homolog, mitochondrial [K08675; EC 3.4.21.53]
* Eif2ak3 (117715254): eukaryotic translation initiation factor 2-alpha kinase 3 isoform X1 [K08860; EC 2.7.11.1]
* Atf3 (117716589): cyclic AMP-dependent transcription factor ATF-3 [K09032]
* Atf5 (117703627): cyclic AMP-dependent transcription factor ATF-5 [K09044]
* Hspa5 (117703982): endoplasmic reticulum chaperone BiP [K09490; EC 5.6.1.10]
* Pmaip1 (117719540): phorbol-12-myristate-13-acetate-induced protein 1 [K10131]
* Bbc3 (117700355): bcl-2-binding component 3 isoform X1 [K10132]
* Bbc3 (143440475): Bcl-2-binding component 3 [K10132]
* Telo2 (117711675): telomere length regulation protein [K11137]
* Ppp1r15a (117719653): protein phosphatase 1 regulatory subunit 15A isoform X1 [K14019]
* Akt1s1 (117703636): proline-rich AKT1 substrate 1 isoform X1 [K16184]
* Eif2ak1 (117697830): eukaryotic translation initiation factor 2-alpha kinase 1 [K16194; EC 2.7.11.1]
* Eif2ak1 (143438087): eukaryotic translation initiation factor 2-alpha kinase 1 isoform X1 [K16194; EC 2.7.11.1]
* 117701826: LOW QUALITY PROTEIN: interferon-induced, double-stranded RNA-activated protein kinase-like [K16195; EC 2.7.11.1]
* Eif2ak2 (117717229): interferon-induced, double-stranded RNA-activated protein kinase [K16195; EC 2.7.11.1]
* Eif2ak4 (117702948): eIF-2-alpha kinase GCN2 [K16196; EC 2.7.11.1]
* Ppp1r15b (117716147): protein phosphatase 1 regulatory subunit 15B [K17558]
* Trib3 (117704453): tribbles homolog 3 [K19518]
* Grb10 (117712626): growth factor receptor-bound protein 10 isoform X1 [K20064]
* Deptor (117718918): DEP domain-containing mTOR-interacting protein [K20402]
* Tti1 (117702875): TELO2-interacting protein 1 [K20403]
* Fgf21 (117697847): fibroblast growth factor 21 [K22429]
* 117694978: coiled-coil-helix-coiled-coil-helix domain-containing protein 2-like [K22758]
* Chchd2 (143437842): coiled-coil-helix-coiled-coil-helix domain-containing protein 2 [K22758]
* Chchd10 (117724527): coiled-coil-helix-coiled-coil-helix domain-containing protein 10, mitochondrial [K22759]
* Oma1 (117708197): metalloendopeptidase OMA1, mitochondrial [K23010; EC 3.4.24.-]

This pathway is Integrated stress response (ISR) signaling pathway - Arvicanthis niloticus (African grass rat).
KEGG pathway anu04156
Class: Cellular Processes > Cell growth and death
